Pathway: Zeatin biosynthesis - Magnolia sinica
KEGG pathway msin00908
Organism: Magnolia sinica (Eukaryotes > Plants > other Core angiosperms > Magnolia family)
The steps and any description are KEGG's general ones. This genome's genes are matched to them by orthology.
Class: Metabolism > Metabolism of terpenoids and polyketides

Zeatin is a member of the cytokinin family, a class of phytohormones involved in various processes of growth and development in plants. Most abundant cytokinins are adenine-type, where the N6 position of adenine is substituted with an isoprenoid, such as in zeatin, or an aromatic side chain, such as in kinetin. Zeatin can be synthesized in two different pathways: the tRNA pathway and the AMP pathway. In the tRNA pathway zeatin is a recycled product of isopentenylated tRNAs. In the AMP pathway zeatin is synthesized from an isopentenyl donor, dimethylallyl diphosphate (DMAPP), and AMP, ADP, or ATP by isopentenyltransferases. After synthesis cytokinins can be glucosylated.

Reactions:
  Dimethylallyl diphosphate + tRNA => tRNA containing 6-isopentenyladenosine. Dimethylallyl diphosphate + tRNA adenine <=> Diphosphate + tRNA containing 6-isopentenyladenosine (R01122, EC 2.5.1.75). Catalysed by tRNA dimethylallyltransferase: 131245352, 131234456.
  UDP-glucose + cis-Zeatin => O-beta-D-Glucopyranosyl-cis-zeatin + UDP. UDP-glucose + cis-Zeatin <=> UDP + O-beta-D-Glucopyranosyl-cis-zeatin (R07260, EC 2.4.1.215). Catalysed by cis-zeatin O-glucosyltransferase: 131250088.
  Dimethylallyl diphosphate + AMP => N6-(delta2-Isopentenyl)-adenosine 5'-monophosphate. Dimethylallyl diphosphate + AMP <=> Diphosphate + N6-(delta2-Isopentenyl)-adenosine 5'-monophosphate (R04038, EC 2.5.1.27). Catalysed by adenylate dimethylallyltransferase (cytokinin synthase): 131235667, 131226107, 131230566.
  N6-(delta2-Isopentenyl)-adenosine 5'-monophosphate => trans-Zeatin riboside monophosphate. N6-(delta2-Isopentenyl)-adenosine 5'-monophosphate + [Reduced NADPH---hemoprotein reductase] + Oxygen <=> trans-Zeatin riboside monophosphate + [Oxidized NADPH---hemoprotein reductase] + H2O (R08055). Catalysed by cytokinin trans-hydroxylase: 131251301.
  N6-(Delta2-Isopentenyl)-adenine => 3-Methyl-2-butenal + Adenine. N6-(Delta2-Isopentenyl)-adenine + H2O + Acceptor <=> Adenine + 3-Methyl-2-butenal + Reduced acceptor (R05708, EC 1.5.99.12). Catalysed by cytokinin dehydrogenase: 131236894, 131250874, 131251699, 131223479, 131225150, 131242987.
  Dimethylallyl diphosphate + ATP => Isopentenyladenosine-5'-triphosphate. Dimethylallyl diphosphate + ATP <=> Isopentenyladenosine-5'-triphosphate + Diphosphate (R08051, EC 2.5.1.112). Catalysed by adenylate dimethylallyltransferase (cytokinin synthase): 131235667, 131226107, 131230566.
  Isopentenyladenosine-5'-triphosphate => trans-Zeatin riboside triphosphate. Isopentenyladenosine-5'-triphosphate + [Reduced NADPH---hemoprotein reductase] + Oxygen <=> trans-Zeatin riboside triphosphate + [Oxidized NADPH---hemoprotein reductase] + H2O (R08053). Catalysed by cytokinin trans-hydroxylase: 131251301.
  Isopentenyladenosine-5'-diphosphate => trans-Zeatin riboside diphosphate. Isopentenyladenosine-5'-diphosphate + [Reduced NADPH---hemoprotein reductase] + Oxygen <=> trans-Zeatin riboside diphosphate + [Oxidized NADPH---hemoprotein reductase] + H2O (R08054). Catalysed by cytokinin trans-hydroxylase: 131251301.
  Dimethylallyl diphosphate + ADP => Isopentenyladenosine-5'-diphosphate. Dimethylallyl diphosphate + ADP <=> Isopentenyladenosine-5'-diphosphate + Diphosphate (R08052, EC 2.5.1.112). Catalysed by adenylate dimethylallyltransferase (cytokinin synthase): 131235667, 131226107, 131230566.

Compounds on the reference map, across all species:
ATP; ADP; UDP; S-Adenosyl-L-methionine; AMP; UDP-glucose; Acetate; Adenine; 5'-Methylthioadenosine; UDP-D-xylose; Dimethylallyl diphosphate; Zeatin; O-Acetyl-L-serine; Lupinate; Discadenine; Dihydrozeatin; O-beta-D-Xylosylzeatin; O-beta-D-Glucosylzeatin; N6-(Delta2-Isopentenyl)-adenine; tRNA containing 6-isopentenyladenosine; N6-(delta2-Isopentenyl)-adenosine 5'-monophosphate; 3-Methyl-2-butenal; cis-Zeatin; O-beta-D-Glucopyranosyl-cis-zeatin; Isopentenyladenosine-5'-triphosphate; Isopentenyladenosine-5'-diphosphate; Isopentenyl adenosine; trans-Zeatin riboside triphosphate; trans-Zeatin riboside diphosphate; trans-Zeatin riboside monophosphate; trans-Zeatin riboside; cis-Zeatin riboside monophosphate; trans-Zeatin-7-beta-D-glucoside; Dihydrozeatin riboside monophosphate; Dihydrozeatin riboside; Dihydrozeatin-O-glucoside; cis-Zeatin riboside; cis-Prenyl-tRNA; tRNA adenine

Related pathways:
  Terpenoid backbone biosynthesis
